A KEGG organism pathway
Organism: Photorhabdus thracensis (Prokaryotes > Bacteria > Enterobacteria > Photorhabdus)
Projected from a reference pathway through KEGG orthologs, so not all of it need apply to this organism.

Reactions
* L-Selenocysteine => L-Alanine + Hydrogen selenide. L-Selenocysteine + Reduced acceptor <=> Hydrogen selenide + L-Alanine + Acceptor (R03599, EC 4.4.1.16). Catalysed by cysteine desulfurase / selenocysteine lyase: VY86_18445.
* Hydrogen selenide => Selenophosphoric acid. ATP + Hydrogen selenide + H2O <=> AMP + Selenophosphoric acid + Orthophosphate (R03595, EC 2.7.9.3). Catalysed by selenide, water dikinase: VY86_18780.
* L-Seryl-tRNA(Sec) + Selenophosphoric acid => L-Selenocysteinyl-tRNA(Sec). L-Seryl-tRNA(Sec) + Selenophosphoric acid <=> L-Selenocysteinyl-tRNA(Sec) + Orthophosphate (R08219, EC 2.9.1.1). Catalysed by L-seryl-tRNA(Ser) seleniumtransferase: VY86_07915.
* Selenate => Adenylyl selenate. ATP + Selenate <=> Diphosphate + Adenylyl selenate (R04929, EC 2.7.7.4). Catalysed by sulfate adenylyltransferase subunit 1: cysN (VY86_03580); sulfate adenylyltransferase subunit 2: VY86_03585.
* Se-Methyl-L-selenocysteine => Methaneselenol. Se-Methyl-L-selenocysteine + H2O <=> Pyruvate + Ammonia + Methaneselenol (R09366, EC 4.4.1.1). Catalysed by cystathionine gamma-lyase: VY86_05285.
* L-Selenocysteine => L-Selenocystathionine. O-Phosphorylhomoserine + L-Selenocysteine <=> L-Selenocystathionine + Orthophosphate (R04944, EC 2.5.1.48). Catalysed by cystathionine gamma-synthase: VY86_07135.
* L-Selenocystathionine => Selenohomocysteine. L-Selenocystathionine + H2O <=> Selenohomocysteine + Ammonia + Pyruvate (R04941, EC 4.4.1.13). Catalysed by cysteine-S-conjugate beta-lyase: VY86_13745; cysteine-S-conjugate beta-lyase: VY86_00175, VY86_00915, VY86_09645.
* Selenohomocysteine => L-Selenomethionine. Selenohomocysteine + 5-Methyltetrahydropteroyltri-L-glutamate <=> L-Selenomethionine + Tetrahydropteroyltri-L-glutamate (R09365, EC 2.1.1.14). Catalysed by 5-methyltetrahydropteroyltriglutamate--homocysteine methyltransferase: VY86_10885.
* L-Selenomethionine => Methaneselenol. L-Selenomethionine + H2O <=> Methaneselenol + Ammonia + 2-Oxobutanoate (R04770, EC 4.4.1.1, 4.4.1.11). Catalysed by cystathionine gamma-lyase: VY86_05285; methionine-gamma-lyase: VY86_14700.
* L-Selenomethionine => Selenomethionyl-tRNA(Met). ATP + L-Selenomethionine + tRNA(Met) <=> AMP + Diphosphate + Selenomethionyl-tRNA(Met) (R04773, EC 6.1.1.10). Catalysed by methionyl-tRNA synthetase: metG (VY86_15420).
* L-Selenocysteine => L-Selenocystathionine. O-Succinyl-L-homoserine + L-Selenocysteine <=> L-Selenocystathionine + Succinate (R04946, EC 2.5.1.48). Catalysed by cystathionine gamma-synthase: VY86_07135.
* Selenite => Hydrogen selenide. Hydrogen selenide + 3 NADP+ + 3 H2O <=> Selenite + 3 NADPH + 5 H+ (R03596, EC 1.8.1.9). Catalysed by thioredoxin reductase (NADPH): VY86_15660.
* Methylselenic acid => Methaneselenol. 2 NADPH + 2 H+ + Methylselenic acid <=> 2 NADP+ + 2 H2O + Methaneselenol (R09372, EC 1.8.1.9). Catalysed by thioredoxin reductase (NADPH): VY86_15660.

The pathway described above: Selenocompound metabolism - Photorhabdus thracensis
KEGG pathway ptt00450
Class: Metabolism > Metabolism of other amino acids
